GMP biosynthesis in Jiangella rhizosphaerae

Class: Purine metabolism. Proteins placed by automatic annotation (unreviewed entries).

Sub-pathway: GMP from XMP (L-Gln route)
Step 1 of 1: GMP synthase (glutamine-hydrolyzing) (EC 6.3.5.2). Genes: guaA (DY240_08895, A0A418KSW0)
  XMP + L-glutamine + ATP + H2O = GMP + L-glutamate + AMP + diphosphate + 2 H(+) [RHEA:11680]
